# C5-Branched dibasic acid metabolism - Chryseobacterium shandongense
KEGG pathway csha00660
Organism: Chryseobacterium shandongense (Prokaryotes > Bacteria > Bacteroidota > Chryseobacterium)
Genes are placed on KEGG's reference pathway by orthology. The organism may not use every step.
Class: Metabolism > Carbohydrate metabolism

Isoleucine biosynthesis, pyruvate => 2-oxobutanoate (module M00535, partly present):
1. Pyruvate => (R)-2-Methylmalate. Reaction R07399. No gene is listed for this step.
2. (R)-2-Methylmalate <=> 2-Methylmaleate. (R)-2-Methylmalate <=> 2-Methylmaleate + H2O (R03896, EC 4.2.1.35). Catalysed by 3-isopropylmalate/(R)-2-methylmalate dehydratase large subunit: leuC (EG350_10220); 3-isopropylmalate/(R)-2-methylmalate dehydratase small subunit: leuD (EG350_10215).
3. 2-Methylmaleate <=> D-erythro-3-Methylmalate. 2-Methylmaleate + H2O <=> D-erythro-3-Methylmalate (R03898, EC 4.2.1.35). Catalysed by 3-isopropylmalate/(R)-2-methylmalate dehydratase large subunit: leuC; 3-isopropylmalate/(R)-2-methylmalate dehydratase small subunit: leuD.
4. D-erythro-3-Methylmalate <=> 2-Oxobutanoate. 2-Oxobutanoate + CO2 + NADH + H+ <=> D-erythro-3-Methylmalate + NAD+ (R00994, EC 1.1.1.85). Catalysed by 3-isopropylmalate dehydrogenase: leuB (EG350_10210).

Further reactions:
Itaconate <=> Itaconyl-CoA. ATP + Itaconate + CoA <=> ADP + Orthophosphate + Itaconyl-CoA (R02404, EC 6.2.1.5). Catalysed by succinyl-CoA synthetase alpha subunit: sucD (EG350_15150); succinyl-CoA synthetase beta subunit: EG350_03145.
